Glycine and Serine Metabolism in Amycolatopsis saalfeldensis DSM 44993
Subsystem of EMBL GEMs Amycolatopsis saalfeldensis DSM 44993, a genome-scale metabolic model of Amycolatopsis saalfeldensis DSM 44993. It holds 9 reactions and 16 genes.
The model file names no subsystems; reactions are grouped by the subsystem or pathway that their identifiers have in BiGG, VMH, KEGG or MetaCyc, so a group may be only a fragment of its pathway.

1. D-serine dehydrogenase (DSERDHr)
   NADP+ + D-Serine ⇌ 2-Aminomalonate semialdehyde + H+ + NADPH  (cytosol)
   Genes: WP_091626482.1

2. L-serine dehydrogenase (LSERDHr), EC 1.1.1.276
   NADP+ + L-Serine ⇌ 2-Aminomalonate semialdehyde + H+ + NADPH  (cytosol)
   Genes: WP_091610765.1 or WP_091626482.1

3. Glycerate kinase (GLYCK2), EC 2.7.1.31
   ATP + (R)-Glycerate → D-Glycerate 2-phosphate + ADP + H+  (cytosol)
   Genes: WP_091611174.1

4. Phosphoglycerate dehydrogenase (PGCD), EC 1.1.1.95
   3-Phospho-D-glycerate + NAD+ → 3-Phosphohydroxypyruvate + H+ + NADH  (cytosol)
   Genes: WP_091617187.1 or WP_091619149.1 or WP_091629061.1

5. Phosphoserine transaminase (PSERT), EC 2.6.1.52
   3-Phosphohydroxypyruvate + L-Glutamate → 2-Oxoglutarate + O-Phospho-L-serine  (cytosol)
   Genes: WP_091617352.1

6. Phosphoserine phosphatase (L-serine) (PSP_L), EC 3.1.3.3
   H2O + O-Phospho-L-serine → Phosphate + L-Serine  (cytosol)
   Genes: WP_091611386.1 or WP_091618583.1

7. Glycine hydroxymethyltransferase, reversible (GHMT2r), EC 2.1.2.1
   L-Serine + 5,6,7,8-Tetrahydrofolate ⇌ Glycine + H2O + 5,10-Methylenetetrahydrofolate  (cytosol)
   Genes: WP_091614232.1 or WP_091617134.1

8. L-serine deaminase (SERD_L), EC 4.3.1.19
   L-Serine → Ammonium + Pyruvate  (cytosol)
   Genes: WP_091612917.1 or WP_091616044.1 or WP_091617259.1 or WP_091623375.1

9. L-threonine dehydrogenase (THRD), EC 1.1.1.103
   NAD+ + L-Threonine → L-2-Amino-3-oxobutanoate + H+ + NADH  (cytosol)
   Genes: WP_091614210.1